EMBL GEMs Amycolatopsis halophila YIM 93223: Nitrogen metabolism
Organism: Amycolatopsis halophila YIM 93223
9 reactions and 7 genes.
The model file names no subsystems; reactions are grouped by the subsystem or pathway that their identifiers have in BiGG, VMH, KEGG or MetaCyc, so a group may be only a fragment of its pathway.

reaction | equation | compartment | EC | gene rule | PMID
Allantoinase | Allantoin + H2O -> Allantoate + H+ | cytosol | 3.5.2.5 | WP_034278075.1 | -
Cyanate aminohydrolase | Cyanate + 3 H+ + Bicarbonate -> 2 CO2 + Ammonium | cytosol | 4.2.1.104 | WP_034270604.1 | -
GLYCL 2 | CO2 + 5,10-Methylenetetrahydrofolate + Nicotinamide adenine dinucleotide - reduced + Ammonium -> Glycine + Nicotinamide adenine dinucleotide + 5,6,7,8-Tetrahydrofolate | cytosol | 2.1.2.10 | WP_034268401.1 | -
Carboxylic acid dissociation | CO2 + H2O <-> Carbonic acid | cytosol | - | WP_034268372.1 | -
Nitric oxide dioxygenase | Nicotinamide adenine dinucleotide - reduced + 2 Nitric oxide + 2 O2 -> H+ + Nicotinamide adenine dinucleotide + 2 Nitrate | cytosol | 1.14.12.17 | WP_034267828.1 or WP_034278038.1 | -
Ferredoxin-nitrate reductase | 2 H+ + Nitrate + 2 Reduced ferredoxin -> H2O + Nitrite + 2 Oxidized ferredoxin | cytosol | 1.7.7.2 | WP_034267609.1 | -
Nitric oxide dioxygenase | Nicotinamide adenine dinucleotide phosphate - reduced + 2 Nitric oxide + 2 O2 -> H+ + Nicotinamide adenine dinucleotide phosphate + 2 Nitrate | cytosol | 1.14.12.17 | WP_034267828.1 or WP_034278038.1 | -
Nitrite Reductase (Menaquinole-8, periplasm) | 3 Menaquinol 8 [cytosol] + 2 H+ [periplasm] + Nitrite [periplasm] -> 3 Menaquinone 8 [cytosol] + 2 H2O [periplasm] + Ammonium [periplasm] | several | - | - | -
Ureidoglycolate hydrolase | 2 H+ + H2O + (-)-Ureidoglycolate -> CO2 + Glyoxylate + 2 Ammonium | cytosol | 3.5.3.19 | - | -